Ether lipid biosynthesis in Ancylostoma duodenale

Class: Glycerolipid metabolism. Proteins placed by automatic annotation (unreviewed entries).

Member: alkylglycerone-phosphate synthase (EC 2.5.1.26). Genes: ANCDUO_08668 (A0A0C2DF49), ANCDUO_20831 (A0A0C2FKK1), ANCDUO_16416 (A0A0C2FY07), ANCDUO_13084 (A0A0C2GCX3)
  a long chain fatty alcohol + a 1-acylglycerone 3-phosphate = a 1-O-alkylglycerone 3-phosphate + a long-chain fatty acid + H(+) [RHEA:36171]
